Ascorbate and aldarate metabolism in unclassified Sutterellaceae (metagenomic species pangenome msp_0937)
Subsystem of Gut microbiome atlas model msp_0937, a genome-scale metabolic model of unclassified Sutterellaceae (metagenomic species pangenome msp_0937). It holds 3 reactions.
The model file names no subsystems; reactions are grouped by the subsystem or pathway that their identifiers have in BiGG, VMH, KEGG or MetaCyc, so a group may be only a fragment of its pathway.

- 2 H2O + NAD + Glucurone → NADH + 3 H+ + D-Glucarate in the cytosol. D-Glucuronolactone:NAD+ oxidoreductase (EC 1.2.1.3), no gene assigned.
- L-Ascorbate + H+ + Protein N-pros-phosphohistidine → Protein histidine + L-Ascorbate 6-phosphate in the cytosol. rxn07486 (EC 2.7.1.69), no gene assigned.
- H2O + L-Galactose 1-phosphate → Phosphate + H+ + L-Galactose in the cytosol. rxn07489 (EC 3.1.3.-), no gene assigned.